Organism: Sinirhodobacter HNIBRBA609, genome GCF_027594485.1 (Alphaproteobacteria); 7 of 9 orthologous groups of one pathway present.

- NadB, Aspartate oxidase (COG0029; EC 1.4.3.16): O5O51_RS15670 (WP_301654268.1, 519 aa)
  L-aspartate + O2 = iminosuccinate + H2O2
- NadA, Quinolinate synthase (COG0379; EC 2.5.1.72): O5O51_RS15665 (WP_263847788.1, 350 aa)
  iminosuccinate + dihydroxyacetone phosphate = quinolinate + phosphate + 2 H2O + H(+)
- NadC, Nicotinate-nucleotide pyrophosphorylase (COG0157; EC 2.4.2.19): O5O51_RS15675 (WP_301654269.1, 281 aa)
  nicotinate beta-D-ribonucleotide + CO2 + diphosphate = quinolinate + 5-phospho-alpha-D-ribose 1-diphosphate + 2 H(+)
- PncB, Nicotinate phosphoribosyltransferase (COG1488; EC 6.3.4.21): O5O51_RS13605 (WP_301654063.1, 435 aa)
  5-phospho-alpha-D-ribose 1-diphosphate + nicotinate + ATP + H2O = nicotinate beta-D-ribonucleotide + ADP + phosphate + diphosphate
- NadD, Nicotinate mononucleotide adenylyltransferase (COG1057; EC 2.7.7.18): O5O51_RS03775 (WP_218630976.1, 202 aa)
  nicotinate beta-D-ribonucleotide + ATP + H(+) = deamido-NAD(+) + diphosphate
- NadE, NAD+ synthase (COG0171; EC 6.3.1.5): O5O51_RS03225 (WP_301654606.1, 552 aa)
  deamido-NAD(+) + NH4(+) + ATP = AMP + diphosphate + NAD(+) + H(+)
- PncC, Nicotinamide mononucleotide deamidase (COG1546; EC 3.5.1.42): O5O51_RS07420 (WP_218629083.1, 158 aa)
  beta-nicotinamide D-ribonucleotide + H2O = nicotinate beta-D-ribonucleotide + NH4(+)
Not found in this genome: NadR (COG1056), NadR3 (COG3172)

Pathway or system: NAD biosynthesis.
